Pathway: Hepatitis C - Ursus arctos (brown bear)
KEGG pathway uah05160
Organism: Ursus arctos (brown bear) (Eukaryotes > Animals > Mammals > Carnivora)
The steps and any description are KEGG's general ones. This genome's genes are matched to them by orthology.
Class: Human Diseases > Infectious disease: viral

[Interactions and regulation (reference wiring, genes placed by orthology)]
  2-5A activates OAS3/OAS1 and RNASEL.
  RIGI activates MAVS.
  MAVS indirectly activates CHUK/IKBKB/IKBKG.
  MAVS binds TRAF3.
  TRAF3 indirectly activates the complex of TBK1 + IKBKE.
  The complex of TBK1 + IKBKE activates IRF3/IRF7 by phosphorylation.
  IRF3/IRF7 induces expression of IFNB1 group (IFNB1, 113260290 [IFNA], 113260291 [IFNA], 113260293 [IFNA], 113260294 [IFNA], 125283239 [IFNA], 125283240 [IFNA], 125283241 [IFNA], 125283243 [IFNA], 125283244 [IFNA], 125283245 [IFNA], 125283246 [IFNA], 125283247 [IFNA], 125283248 [IFNA]), IFNG, TNF and CXCL10.
  CHUK/IKBKB/IKBKG phosphorylates NFKBIA.
  NFKB1/RELA dissociates from NFKBIA.
  NFKB1/RELA induces expression of TNF and CXCL10.
  EIF2AK2 activates 113258957 [IFIT1] and EIF2S1/113248323 [EIF2S1].
  EIF2AK2 activates CHUK/IKBKB/IKBKG by phosphorylation.
  113258957 [IFIT1] inhibits EIF3E.
  TLR3 activates TICAM1.
  TICAM1 activates TRAF3 and the complex of TRAF6 + RIPK1.
  IFNB1 group activates the complex of IFNAR1 + IFNAR2.
  The complex of IFNAR1 + IFNAR2 binds JAK1/TYK2.
  JAK1/TYK2 activates STAT1/STAT2 by phosphorylation.
  STAT1/STAT2 binds IRF9.
  IRF9 induces expression of OAS3/OAS1, EIF2AK2, 113258957 [IFIT1], IRF7, MX1/MX2 and RSAD2.
  SOCS3 inhibits STAT1/STAT2.
  EGF activates EGFR.
  EGFR binds GRB2.
  GRB2 binds SOS1/SOS2.
  SOS1/SOS2 activates HRAS group (HRAS, KRAS, NRAS, 113257418 [HRAS]).
  HRAS group activates BRAF/RAF1/ARAF.
  BRAF/RAF1/ARAF activates MAP2K1/MAP2K2.
  MAP2K1/MAP2K2 activates MAPK1/MAPK3 by phosphorylation.
  PIK3R3 group (PIK3R3, PIK3R1, PIK3R2, PIK3CB, PIK3CA, PIK3CD) activates Phosphatidylinositol-3,4,5-trisphosphate.
  Phosphatidylinositol-3,4,5-trisphosphate activates AKT2/AKT3/AKT1 by phosphorylation.
  AKT2/AKT3/AKT1 inhibits GSK3B, BAD and CDKN1A by phosphorylation.
  GSK3B inhibits CTNNB1.
  PPP2R1A group (PPP2R1A, PPP2R1B, PPP2R2D, PPP2R2B, PPP2R2C, PPP2R2A, PPP2CA, PPP2CB) indirectly inhibits STAT1/STAT2.
  PIAS1 inhibits STAT1/STAT2.
  YWHAZ group (YWHAZ, YWHAB, YWHAQ, YWHAE, YWHAH, YWHAG, 113242785 [YWHAB_Q_Z]) inhibits BRAF/RAF1/ARAF.
  TNF activates TNFRSF1A.
  TNFRSF1A binds TRADD.
  TRADD activates TRAF2/113248591 [TRAF2] and FADD.
  TRAF2/113248591 [TRAF2] indirectly activates CHUK/IKBKB/IKBKG.
  CHUK/IKBKB/IKBKG activates NFKBIA.
  FADD activates CASP8.
  CASP8 activates BID and CASP3.
  BID activates BAX and BAK1.
  BAK1 activates 113248234 [CYC]/113261698 [CYC]/113263367 [CYC].
  113248234 [CYC]/113261698 [CYC]/113263367 [CYC] activates CASP9.
  CASP9 activates CASP3.
  BAX activates 113248234 [CYC]/113261698 [CYC]/113263367 [CYC].
  TP53 induces expression of CDKN1A.
  CDKN1A inhibits CDK2/CDK4/CDK6.
  CDK2/CDK4/CDK6 activates RB1.
  RB1 dissociates from E2F1/E2F2/E2F3.
  PSME3/113268661 [PSME3] activates the complex of RXRA + NR1H3.
  The complex of RXRA + NR1H3 induces expression of CCND1, CDK4 and MYC.
  RXRA induces expression of CCND1, CDK4 and MYC.
  FASLG activates FAS.
  FAS activates FADD.
  CFLAR inhibits CASP8.
  APAF1 binds CASP9.

[Genes]
  PIK3CB (113253989): phosphatidylinositol 4,5-bisphosphate 3-kinase catalytic subunit beta isoform isoform X1 [K00922; EC 2.7.1.153]
  PIK3CA (113254799): phosphatidylinositol 4,5-bisphosphate 3-kinase catalytic subunit alpha isoform [K00922; EC 2.7.1.153]
  PIK3CD (113270537): phosphatidylinositol 4,5-bisphosphate 3-kinase catalytic subunit delta isoform isoform X1 [K00922; EC 2.7.1.153]
  RNASEL (113262726): ribonuclease L [K01165]
  APAF1 (113256111): apoptotic protease-activating factor 1 isoform X1 [K02084]
  CDK4 (113256363): cyclin-dependent kinase 4 [K02089; EC 2.7.11.22]
  CDK6 (113259981): cyclin-dependent kinase 6 [K02091; EC 2.7.11.22]
  CTNNB1 (113253816): catenin beta-1 [K02105]
  BAD (113244178): bcl2-associated agonist of cell death [K02158]
  BAX (113243322): apoptosis regulator BAX isoform X1 [K02159]
  CASP3 (113262259): caspase-3 isoform X3 [K02187; EC 3.4.22.56]
  CDK2 (113256451): cyclin-dependent kinase 2 isoform X1 [K02206; EC 2.7.11.22]
  FADD (113243978): FAS-associated death domain protein [K02373]
  NFKB1 (113263101): nuclear factor NF-kappa-B p105 subunit isoform X3 [K02580]
  PIK3R3 (113254730): phosphatidylinositol 3-kinase regulatory subunit gamma isoform X2 [K02649]
  PIK3R1 (113255266): phosphatidylinositol 3-kinase regulatory subunit alpha isoform X1 [K02649]
  PIK3R2 (113256705): phosphatidylinositol 3-kinase regulatory subunit beta [K02649]
  113257418: GTPase HRas-like [K02833]
  HRAS (125282300): GTPase HRas isoform X1 [K02833]
  RIPK1 (113264397): receptor-interacting serine/threonine-protein kinase 1 isoform X1 [K02861; EC 2.7.11.1]
  GSK3B (113251972): glycogen synthase kinase-3 beta isoform X1 [K03083; EC 2.7.11.26]
  SOS1 (113241630): LOW QUALITY PROTEIN: son of sevenless homolog 1 [K03099]
  SOS2 (113266205): son of sevenless homolog 2 isoform X1 [K03099]
  TNF (113243711): tumor necrosis factor [K03156]
  TNFRSF1A (113257988): tumor necrosis factor receptor superfamily member 1A isoform X1 [K03158]
  TRADD (113252355): tumor necrosis factor receptor type 1-associated DEATH domain protein isoform X1 [K03171]
  113248591: TNF receptor-associated factor 2 isoform X1 [K03173; EC 2.3.2.27]
  TRAF2 (113248645): TNF receptor-associated factor 2 isoform X3 [K03173; EC 2.3.2.27]
  TRAF3 (113267235): TNF receptor-associated factor 3 isoform X2 [K03174]
  TRAF6 (113265029): TNF receptor-associated factor 6 [K03175; EC 2.3.2.27]
  EIF2S1 (113248303): eukaryotic translation initiation factor 2 subunit 1 [K03237]
  113248323: eukaryotic translation initiation factor 2 subunit 1 [K03237]
  EIF3E (113252828): eukaryotic translation initiation factor 3 subunit E isoform X2 [K03250]
  PPP2R1A (113247257): serine/threonine-protein phosphatase 2A 65 kDa regulatory subunit A alpha isoform isoform X1 [K03456]
  PPP2R1B (113260072): serine/threonine-protein phosphatase 2A 65 kDa regulatory subunit A beta isoform isoform X1 [K03456]
  PPP2R2D (113252071): serine/threonine-protein phosphatase 2A 55 kDa regulatory subunit B delta isoform isoform X1 [K04354]
  PPP2R2B (113255341): serine/threonine-protein phosphatase 2A 55 kDa regulatory subunit B beta isoform isoform X1 [K04354]
  PPP2R2C (113266692): protein phosphatase 2, regulatory subunit B, gamma isoform X1 [K04354]
  PPP2R2A (113269966): serine/threonine-protein phosphatase 2A 55 kDa regulatory subunit B alpha isoform isoform X1 [K04354]
  EGF (113255562): pro-epidermal growth factor isoform X1 [K04357]
  EGFR (113257444): epidermal growth factor receptor isoform X1 [K04361; EC 2.7.10.1]
  GRB2 (113244637): growth factor receptor-bound protein 2 [K04364]
  BRAF (113265167): serine/threonine-protein kinase B-raf isoform X1 [K04365; EC 2.7.11.1]
  RAF1 (113257190): RAF proto-oncogene serine/threonine-protein kinase isoform X2 [K04366; EC 2.7.11.1]
  MAP2K1 (113240885): dual specificity mitogen-activated protein kinase kinase 1 isoform X1 [K04368; EC 2.7.12.2]
  MAP2K2 (113242822): dual specificity mitogen-activated protein kinase kinase 2 [K04369; EC 2.7.12.2]
  MAPK1 (113247020): mitogen-activated protein kinase 1 [K04371; EC 2.7.11.24]
  MAPK3 (113267646): LOW QUALITY PROTEIN: mitogen-activated protein kinase 3 [K04371; EC 2.7.11.24]
  MYC (113252726): myc proto-oncogene protein [K04377]
  PPP2CA (113261737): serine/threonine-protein phosphatase 2A catalytic subunit alpha isoform [K04382; EC 3.1.3.16]
  PPP2CB (113262137): serine/threonine-protein phosphatase 2A catalytic subunit beta isoform [K04382; EC 3.1.3.16]
  FASLG (113262825): tumor necrosis factor ligand superfamily member 6 [K04389]
  FAS (113258968): tumor necrosis factor receptor superfamily member 6 isoform X1 [K04390]
  CASP8 (113250592): caspase-8 [K04398; EC 3.4.22.61]
  CASP9 (113270476): caspase-9 [K04399; EC 3.4.22.62]
  TP53 (113271152): cellular tumor antigen p53 isoform X1 [K04451]
  AKT2 (113243572): RAC-beta serine/threonine-protein kinase isoform X2 [K04456; EC 2.7.11.1]
  AKT3 (113262966): RAC-gamma serine/threonine-protein kinase isoform X1 [K04456; EC 2.7.11.1]
  AKT1 (113267192): RAC-alpha serine/threonine-protein kinase isoform X1 [K04456; EC 2.7.11.1]
  CHUK (113251823): inhibitor of nuclear factor kappa-B kinase subunit alpha isoform X1 [K04467; EC 2.7.11.10]
  CCND1 (113243982): G1/S-specific cyclin-D1 [K04503]
  IFNG (113256304): interferon gamma [K04687]
  STAT3 (113265422): signal transducer and activator of transcription 3 isoform X1 [K04692]
  IRF9 (113245987): LOW QUALITY PROTEIN: interferon regulatory factor 9 [K04693]
  SOCS3 (113244564): suppressor of cytokine signaling 3 [K04696]
  PIAS1 (113240901): E3 SUMO-protein ligase PIAS1 [K04706; EC 2.3.2.-]
  CFLAR (113250596): CASP8 and FADD-like apoptosis regulator isoform X1 [K04724]
  BID (113258065): BH3-interacting domain death agonist [K04726]
  NFKBIA (113266131): NF-kappa-B inhibitor alpha [K04734]
  RELA (113244102): LOW QUALITY PROTEIN: transcription factor p65 [K04735]
  IFNAR1 (113264796): interferon alpha/beta receptor 1 [K05130]
  IFNAR2 (113264906): interferon alpha/beta receptor 2 isoform X1 [K05131]
  TLR3 (113262283): toll-like receptor 3 [K05401]
  TBK1 (113256330): serine/threonine-protein kinase TBK1 isoform X1 [K05410; EC 2.7.11.10]
  IRF3 (113243290): interferon regulatory factor 3 isoform X2 [K05411]
  113260290: interferon alpha [K05414]
  113260291: interferon alpha [K05414]
  113260293: interferon alpha [K05414]
  113260294: interferon alpha [K05414]
  125283239: interferon alpha [K05414]
  125283240: interferon alpha [K05414]
  125283241: interferon alpha [K05414]
  125283243: interferon alpha [K05414]
  125283244: interferon alpha [K05414]
  125283245: interferon alpha [K05414]
  125283246: interferon alpha [K05414]
  125283247: interferon alpha [K05414]
  125283248: interferon alpha [K05414]
  IFNB1 (113260295): interferon beta [K05415]
  TICAM1 (113242838): TIR domain-containing adapter molecule 1 [K05842]
  CLDN34 (113240748): claudin-34 [K06087]
  CLDN2 (113241224): claudin-2 [K06087]
  CLDN9 (113245195): claudin-9 [K06087]
  CLDN6 (113245435): claudin-6 [K06087]
  CLDN5 (113245974): LOW QUALITY PROTEIN: claudin-5 [K06087]
  CLDN10 (113251472): claudin-10 isoform X1 [K06087]
  CLDN16 (113253547): LOW QUALITY PROTEIN: claudin-16 [K06087]
  CLDN1 (113253552): claudin-1 [K06087]
  CLDN18 (113253675): claudin-18 isoform X1 [K06087]
  CLDN19 (113254806): claudin-19 [K06087]
  CLDN11 (113255201): claudin-11 [K06087]
  CLDN14 (113255715): claudin-14 [K06087]
  CLDN17 (113255996): claudin-17 [K06087]
  CLDN20 (113259583): claudin-20 [K06087]
  CLDN12 (113259732): claudin-12 [K06087]
  CLDN25 (113259789): putative claudin-25 [K06087]
  CLDN23 (113262183): claudin-23 [K06087]
  113262241: putative claudin-24 [K06087]
  CLDN22 (113262242): claudin-22 [K06087]
  CLDN8 (113266879): claudin-8 [K06087]
  CLDN4 (113267786): claudin-4 [K06087]
  CLDN15 (113267832): claudin-15 isoform X1 [K06087]
  CLDN3 (113268002): claudin-3 [K06087]
  CLDN7 (113271113): claudin-7 [K06087]
  OCLN (113255249): occludin [K06088]
  CD81 (113243964): CD81 antigen isoform X2 [K06508]
  RB1 (113251325): retinoblastoma-associated protein [K06618]
  E2F3 (113264513): transcription factor E2F3 isoform X2 [K06620]
  CDKN1A (113243864): cyclin-dependent kinase inhibitor 1 [K06625]
  YWHAE (113269111): 14-3-3 protein epsilon isoform X1 [K06630]
  PSME3 (113265395): proteasome activator complex subunit 3 [K06698]
  113268661: proteasome activator subunit 3 (PA28 gamma) [K06698]
  IKBKB (113245546): inhibitor of nuclear factor kappa-B kinase subunit beta isoform X2 [K07209; EC 2.7.11.10]
  IKBKG (113247832): NF-kappa-B essential modulator isoform X1 [K07210]
  IKBKE (113242466): inhibitor of nuclear factor kappa-B kinase subunit epsilon isoform X1 [K07211; EC 2.7.11.10]
  KRAS (113257792): GTPase KRas isoform X1 [K07827]
  NRAS (113244394): GTPase NRas isoform X2 [K07828]
  RXRA (113266584): retinoic acid receptor RXR-alpha isoform X5 [K08524]
  NR1H3 (113264967): oxysterols receptor LXR-alpha isoform X5 [K08536]
  113248234: LOW QUALITY PROTEIN: cytochrome c, testis-specific-like [K08738]
  113261698: cytochrome c [K08738]
  113263367: cytochrome c [K08738]
  ARAF (113265980): serine/threonine-protein kinase A-Raf [K08845; EC 2.7.11.1]
  E2F2 (113268523): transcription factor E2F2 [K09389]
  IRF7 (113248784): interferon regulatory factor 7 [K09447]
  JAK1 (113254577): tyrosine-protein kinase JAK1 [K11217; EC 2.7.10.2]
  TYK2 (113242985): non-receptor tyrosine-protein kinase TYK2 isoform X2 [K11219; EC 2.7.10.2]
  STAT1 (113250654): signal transducer and activator of transcription 1-alpha/beta isoform X2 [K11220]
  STAT2 (113256419): signal transducer and activator of transcription 2 isoform X1 [K11221]
  LDLR (113243010): low-density lipoprotein receptor [K12473]
  RIGI (113260537): antiviral innate immune response receptor RIG-I isoform X1 [K12646; EC 5.6.2.6]
  MAVS (113258384): mitochondrial antiviral-signaling protein isoform X1 [K12648]
  CXCL10 (113263254): C-X-C motif chemokine 10 [K12671]
  SCARB1 (113266877): scavenger receptor class B member 1 isoform X3 [K13885]
  BAK1 (113243812): bcl-2 homologous antagonist/killer [K14021]
  OAS3 (113266813): 2'-5'-oligoadenylate synthase 3 [K14216; EC 2.7.7.84]
  OAS1 (113266985): 2'-5'-oligoadenylate synthase 1-like [K14216; EC 2.7.7.84]
  113258957: interferon-induced protein with tetratricopeptide repeats 1 [K14217]
  MX1 (113256649): interferon-induced GTP-binding protein Mx1 [K14754]
  MX2 (113256765): interferon-induced GTP-binding protein Mx2 [K14754]
  RSAD2 (113269410): radical S-adenosyl methionine domain-containing protein 2 [K15045]
  EIF2AK2 (113241346): interferon-induced, double-stranded RNA-activated protein kinase isoform X1 [K16195; EC 2.7.11.1]
  113242785: 14-3-3 protein zeta/delta-like [K16197]
  YWHAZ (113252869): 14-3-3 protein zeta/delta [K16197]
  YWHAB (113258642): 14-3-3 protein beta/alpha [K16197]
  YWHAQ (113269739): 14-3-3 protein theta [K16197]
  YWHAH (113245070): 14-3-3 protein eta [K16198]
  YWHAG (113267814): 14-3-3 protein gamma [K16198]
  E2F1 (113258272): transcription factor E2F1 isoform X2 [K17454]
